Organism: Croceibacter atlanticus HTCC2559. Proteins placed by automatic annotation (unreviewed entries).

Member: UDP-glucose 4-epimerase (EC 5.1.3.2). Genes: CA2559_03925 (A3U6K7)
  UDP-alpha-D-glucose = UDP-alpha-D-galactose [RHEA:22168]

Pathway: galactose metabolism (carbohydrate metabolism) in Croceibacter atlanticus HTCC2559.
